Glutathione metabolism - Ruminiclostridium papyrosolvens
KEGG pathway rpay00480
Organism: Ruminiclostridium papyrosolvens (Prokaryotes > Bacteria > Clostridia > Ruminiclostridium)
Genes are placed on KEGG's reference pathway by orthology. The organism may not use every step.
Class: Metabolism > Metabolism of other amino acids

Reactions
  L-Glutamate => gamma-L-Glutamyl-L-cysteine. ATP + L-Glutamate + L-Cysteine <=> ADP + Orthophosphate + gamma-L-Glutamyl-L-cysteine (R00894, EC 6.3.2.2). Catalysed by glutamate---cysteine ligase: gshA (P0092_11310).
  Glutathione => Glutathione disulfide. Hydrogen peroxide + 2 Glutathione <=> Glutathione disulfide + 2 H2O (R00274, EC 1.11.1.9). Catalysed by glutathione peroxidase: P0092_00575.
  Cys-Gly => Glycine + L-Cysteine. Cys-Gly + H2O <=> L-Cysteine + Glycine (R00899, EC 3.4.13.-). Catalysed by dipeptidase D: P0092_03555.
  R-S-Cysteinylglycine => S-Substituted L-cysteine + Glycine. R-S-Cysteinylglycine + H2O <=> S-Substituted L-cysteine + Glycine (R04951, EC 3.4.13.-). Catalysed by dipeptidase D: P0092_03555.
  NADP+ => NADPH. Isocitrate + NADP+ <=> 2-Oxoglutarate + CO2 + NADPH + H+ (R00267, EC 1.1.1.42). Catalysed by isocitrate dehydrogenase: P0092_03830.
